Organism: Actinidia chinensis
Source: MapMan bin assignment (PLAZA 5.0)

Lysophospholipase (3):
Actinidia22209, Actinidia04174, Actinidia37831

Synthase (2):
Actinidia06826, Actinidia06825

Synthase (1):
Actinidia20874

MapMan bin: Cell wall organisation > cutin and suberin > cutin polyester biosynthesis
Identifier: 21.9.5
Parent bin: Cell wall organisation > cutin and suberin
Child terms with annotated genes: Cell wall organisation > cutin and suberin > cutin polyester biosynthesis > lysophospholipase (BDG) (3); Cell wall organisation > cutin and suberin > cutin polyester biosynthesis > cutin synthase (CD) (2); Cell wall organisation > cutin and suberin > cutin polyester biosynthesis > cutin synthase (DCR) (1)
